A KEGG organism pathway
Organism: Streptomyces rutgersensis (Prokaryotes > Bacteria > Actinomycetota > Streptomyces)
Genes are placed on KEGG's reference pathway by orthology. The organism may not use every step.

## Genes
  F0345_07220: N-acetylmuramoyl-L-alanine amidase [K01448; EC 3.5.1.28]
  F0345_14030: peptidylprolyl isomerase [K03767; EC 5.2.1.8]

This pathway is Cationic antimicrobial peptide (CAMP) resistance - Streptomyces rutgersensis.
KEGG pathway srug01503
Class: Human Diseases > Drug resistance: antimicrobial
